Organism: Brachypodium distachyon
Source: MapMan bin assignment (PLAZA 5.0)

Genes assigned to this bin (1):
- LOC100840820 (DNA polymerase alpha catalytic subunit)

MapMan bin: Cell cycle organisation > DNA replication > elongation > DNA polymerase alpha complex > catalytic component POLA1
Identifier: 13.2.3.1.1
Parent bin: Cell cycle organisation > DNA replication > elongation > DNA polymerase alpha complex
